Organism: Galdieria sulphuraria
Source: MapMan bin assignment (Mercator4 X4, Ensembl Plants 39)

Genes assigned to this bin (1):
- Gasu_25140 (ATP-binding protein involved in chromosome partitioning)

MapMan bin: Coenzyme metabolism > iron-sulfur cluster assembly machineries > cytosolic CIA system > assembly phase > NBP35 component
Identifier: 7.11.3.1.3
Parent bin: Coenzyme metabolism > iron-sulfur cluster assembly machineries > cytosolic CIA system > assembly phase
